EMBL GEMs Devosia epidermidihirudinis E84: Glycine, serine, alanine, and threonine metabolism
Organism: Devosia epidermidihirudinis E84
4 reactions and 4 genes.
The model file names no subsystems; reactions are grouped by the subsystem or pathway that their identifiers have in BiGG, VMH, KEGG or MetaCyc, so a group may be only a fragment of its pathway.

1. Glycine C acetyltransferase  irreversible, EC 2.3.1.37
   L-2-Amino-3-oxobutanoate + CoA -> Acetyl-CoA + Glycine  (cytosol)
   Genes: WP_052726682.1

2. HSDx, EC 1.1.1.3
   L-Homoserine + NAD+ <-> L-Aspartate 4-semialdehyde + H+ + NADH  (cytosol)
   Genes: WP_082092509.1

3. L-allo-Threonine Aldolase, EC 4.1.2.5
   L-Allo-threonine -> Acetaldehyde + Glycine  (cytosol)
   Genes: WP_046137441.1 or WP_046138151.1

4. Threonine aldolase, EC 4.1.2.5
   L-Threonine -> Acetaldehyde + Glycine  (cytosol)
   Genes: WP_046137441.1 or WP_046138151.1